One subsystem of KBase model GCF_000217715.1, a genome-scale metabolic model of Halopiger xanaduensis SH-6: 14 reactions and 11 genes.
The model file names no subsystems; reactions are grouped by the subsystem or pathway that their identifiers have in BiGG, VMH, KEGG or MetaCyc, so a group may be only a fragment of its pathway.

1. L-Tyrosine:2-oxoglutarate aminotransferase, EC 2.6.1.1, 2.6.1.5, 2.6.1.57
   2-Oxoglutarate + L-Tyrosine ⇌ L-Glutamate + p-hydroxyphenylpyruvate  (cytosol)
   Genes: (HALXA_RS15435 and HALXA_RS12595 and HALXA_RS16755 and HALXA_RS09615 and HALXA_RS17435) or hisC
   KEGG R00734

2. Chorismate hydroxymutase, EC 5.4.4.2, 5.4.99.6
   Chorismate ⇌ Isochorismate  (cytosol)
   Genes: HALXA_RS12800 or HALXA_RS12800
   KEGG R01717

3. 2-succinyl-5-enolpyruvyl-6-hydroxy-3-cyclohexene-1-carboxylate synthase, EC 2.2.1.9
   2-Oxoglutarate + H+ + Isochorismate → CO2 + 2-Succinyl-5-enolpyruvyl-6-hydroxy-3-cyclohexene-1-carboxylate  (cytosol)
   Genes: menD
   KEGG R08165

4. 2-succinyl-6-hydroxy-2,4-cyclohexadiene-1-carboxylate synthase, EC 4.2.99.20
   2-Succinyl-5-enolpyruvyl-6-hydroxy-3-cyclohexene-1-carboxylate → Pyruvate + SHCHC  (cytosol)
   KEGG R08166

5. (1R,6R)-6-hydroxy-2-succinylcyclohexa-2,4-diene-1-carboxylate hydrolyase (2-succinylbenzoate-forming), EC 4.2.1.113
   SHCHC → H2O + Succinylbenzoate  (cytosol)
   Genes: HALXA_RS12755
   KEGG R04031

6. O-Succinylbenzoate:CoA ligase (AMP-forming), EC 6.2.1.26
   ATP + CoA + Succinylbenzoate → PPi + AMP + H+ + Succinylbenzoyl-CoA  (cytosol)
   Genes: menE
   KEGG R04030

7. O-Succinylbenzoyl-CoA 1,4-dihydroxy-2-naphthoate-lyase, EC 4.1.3.36
   Succinylbenzoyl-CoA → CoA + 1-4-Dihydroxy-2-naphthoate  (cytosol)
   Genes: HALXA_RS12775
   KEGG R04150

8. 4-(2-carboxyphenyl)-4-oxobutanoyl-CoA dehydratase (cyclizing), EC 4.1.3.36
   H+ + Succinylbenzoyl-CoA → H2O + 1,4-Dihydroxy-2-naphthoyl-CoA  (cytosol)
   Genes: HALXA_RS12775
   KEGG R07263

9. S-adenosyl-L-methionine:3-(all-trans-octaprenyl)benzene-1,2-diol 2-O-methyltransferase, EC 2.1.1.222
   S-Adenosyl-L-methionine + 2-Octaprenyl-6-hydroxyphenol → S-Adenosyl-homocysteine + H+ + 2-Octaprenyl-6-methoxyphenol  (cytosol)
   KEGG R04988

10. all-trans-octaprenyl-diphosphate:4-hydroxybenzoate 3-octaprenyltransferase, EC 2.5.1.-, 2.5.1.39
   4-Hydroxybenzoate + Farnesylfarnesylgeraniol → PPi + H+ + 3-Octaprenyl-4-hydroxybenzoate  (cytosol)
   KEGG R05615

11. 3-octaprenyl-4-hydroxybenzoate carboxy-lyase, EC 4.1.1.-
   H+ + 3-Octaprenyl-4-hydroxybenzoate → CO2 + 2-Octaprenylphenol  (cytosol)
   KEGG R04986

12. rxn03397_c0, EC 2.1.1.201
   S-Adenosyl-L-methionine + 2-Octaprenyl-6-methoxy-1,4-benzoquinone → S-Adenosyl-homocysteine + H+ + 2-Octaprenyl-3-methyl-6-methoxy-1,4-benzoquinone  (cytosol)
   KEGG R04990

13. 2-Octaprenyl-3-methyl-6-methoxy-1,4-benzoquinone ,NADPH2:oxygen oxidoreductase, EC 1.14.13.-
   NADPH + O2 + H+ + 2-Octaprenyl-3-methyl-6-methoxy-1,4-benzoquinone → H2O + NADP + 2-Octaprenyl-3-methyl-5-hydroxy-6-methoxy-1,4-benzoquinone  (cytosol)
   KEGG R06146

14. 3-demethylubiquinone-9 3-o-methyltransferase, EC 2.1.1.64
   S-Adenosyl-L-methionine + 2-Octaprenyl-3-methyl-5-hydroxy-6-methoxy-1,4-benzoquinone → S-Adenosyl-homocysteine + H+ + Ubiquinone-8  (cytosol)
   KEGG R05614

Subsystem: Ubiquinone and other terpenoid-quinone biosynthesis